Lipoprotein biosynthesis (signal peptide cleavage) in Paraburkholderia monticola

Class: Protein modification. Proteins placed by automatic annotation (unreviewed entries).

Other members. Genes: lspA (CI15_13750, A0A149PRU2)
